Mismatch repair - Microbulbifer bruguierae
KEGG pathway mbrg03430
Organism: Microbulbifer bruguierae (Prokaryotes > Bacteria > other Gammaproteobacteria > Microbulbifer)
Derived from the reference map by orthology, which does not show that the pathway is active here.
Class: Genetic Information Processing > Replication and repair

Genes:
* mutS (PVT68_04180): DNA mismatch repair protein MutS [K03555]
* mutL (PVT68_09865): DNA mismatch repair endonuclease MutL [K03572]
* PVT68_03420: ATP-dependent helicase [K03657; EC 5.6.2.4]
* uvrD (PVT68_11590): DNA helicase II [K03657; EC 5.6.2.4]
* sbcB (PVT68_16845): exodeoxyribonuclease I [K01141; EC 3.1.11.1]
* xseA (PVT68_05700): exodeoxyribonuclease VII large subunit [K03601; EC 3.1.11.6]
* xseB (PVT68_15230): exodeoxyribonuclease VII small subunit [K03602; EC 3.1.11.6]
* recJ (PVT68_17830): single-stranded-DNA-specific exonuclease RecJ [K07462; EC 3.1.-.-]
* ssb (PVT68_07965): single-stranded DNA-binding protein [K03111]
* dnaE (PVT68_05310): DNA polymerase III subunit alpha [K02337; EC 2.7.7.7]
* dnaN (PVT68_11340): DNA polymerase III subunit beta [K02338; EC 2.7.7.7]
* dnaX (PVT68_16540): DNA polymerase III subunit gamma/tau [K02343; EC 2.7.7.7]
* holA (PVT68_04575): DNA polymerase III subunit delta [K02340; EC 2.7.7.7]
* PVT68_01675: DNA polymerase III subunit delta' [K02341; EC 2.7.7.7]
* dnaQ (PVT68_03465): DNA polymerase III subunit epsilon [K02342; EC 2.7.7.7]
* PVT68_04355: DNA polymerase III subunit chi [K02339; EC 2.7.7.7]
* ligA (PVT68_03725): NAD-dependent DNA ligase LigA [K01972; EC 6.5.1.2]
